Plant polysaccharide degradation in Klebsiella oxytoca ERR2221399
Subsystem of AGORA2 Klebsiella oxytoca ERR2221399, a genome-scale metabolic model of Klebsiella oxytoca ERR2221399, version 2.01. It holds 4 reactions and 2 genes.
Reactions are grouped by the subsystem they have in other AGORA2 strains.

1. a-galactosidase (melibiose) (GALS3), EC 3.2.1.22
   Water + Melibiose => D-Galactose + D-glucose  (cytoplasm)
   Genes: ERR2221399.contigs.RAST.CDS.2697 or ERR2221399.contigs.RAST.CDS.5597

2. a-galactosidase (stachyose) (STYSGH), EC 3.2.1.22
   Water + Stachyose <=> D-Galactose + Raffinose  (cytoplasm)
   Genes: ERR2221399.contigs.RAST.CDS.2697 or ERR2221399.contigs.RAST.CDS.5597

3. Raffinose galactohydrolase (RAFGH), EC 3.2.1.22
   Water + Raffinose => D-Galactose + Sucrose  (cytoplasm)
   Genes: ERR2221399.contigs.RAST.CDS.5597 or ERR2221399.contigs.RAST.CDS.2697

4. sucrose hydrolyzing enzyme (SUCR), EC 3.2.1.26
   Water + Sucrose => D-Fructose + D-glucose  (cytoplasm)

Genes: ERR2221399.contigs.RAST.CDS.2697, ERR2221399.contigs.RAST.CDS.5597